D-Amino acid metabolism - Jejuibacter calystegiae
KEGG pathway izh00470
Organism: Jejuibacter calystegiae (Prokaryotes > Bacteria > Enterobacteria > Jejuibacter)
The steps and any description are KEGG's general ones. This genome's genes are matched to them by orthology.
Class: Metabolism > Metabolism of other amino acids

## Hydroxyproline degradation, trans-4-hydroxy-L-proline => 2-oxoglutarate (module M00948, complete in this genome)
1) Hydroxyproline <=> cis-4-Hydroxy-D-proline (R03296, EC 5.1.1.8). Catalysed by 4-hydroxyproline epimerase: FEM41_12810.
2) cis-4-Hydroxy-D-proline => 1-Pyrroline-4-hydroxy-2-carboxylate. cis-4-Hydroxy-D-proline + Acceptor <=> 1-Pyrroline-4-hydroxy-2-carboxylate + Reduced acceptor (R11428, EC 1.5.99.-). Catalysed by D-hydroxyproline dehydrogenase subunit beta: FEM41_12805; D-hydroxyproline dehydrogenase subunit alpha: FEM41_12795; D-hydroxyproline dehydrogenase subunit gamma: FEM41_12800.
3) 1-Pyrroline-4-hydroxy-2-carboxylate => 2,5-Dioxopentanoate. 1-Pyrroline-4-hydroxy-2-carboxylate + H2O <=> 2,5-Dioxopentanoate + Ammonia (R02280, EC 3.5.4.22). Catalysed by 1-pyrroline-4-hydroxy-2-carboxylate deaminase: FEM41_12820.
4) 2,5-Dioxopentanoate => 2-Oxoglutarate. 2,5-Dioxopentanoate + NADP+ + H2O <=> 2-Oxoglutarate + NADPH + H+ (R00264, EC 1.2.1.26). Catalysed by 2,5-dioxopentanoate dehydrogenase: FEM41_12825, FEM41_18655.

## Further reactions
D-Ornithine <=> 5-Amino-2-oxopentanoic acid. D-Ornithine + 2-Oxo acid <=> 5-Amino-2-oxopentanoic acid + D-Amino acid (R02459, EC 2.6.1.21). Catalysed by D-alanine transaminase: FEM41_20725.
D-Arginine <=> 5-Guanidino-2-oxopentanoate. D-Arginine + 2-Oxo acid <=> 5-Guanidino-2-oxopentanoate + D-Amino acid (R02924, EC 2.6.1.21). Catalysed by D-alanine transaminase: FEM41_20725.
L-Arginine <=> D-Arginine (R00567, EC 5.1.1.10). Catalysed by amino-acid racemase: FEM41_00545; amino-acid racemase: FEM41_24010.
L-Alanine <=> D-Alanine (R00401, EC 5.1.1.1). Catalysed by alanine racemase: alr (FEM41_07280), dadX (FEM41_19530).
D-Alanine <=> Pyruvate. D-Alanine + 2-Oxoglutarate <=> Pyruvate + D-Glutamate (R01148, EC 2.6.1.21). Catalysed by D-alanine transaminase: FEM41_20725.
D-Alanine => D-Alanyl-D-alanine. ATP + 2 D-Alanine <=> ADP + Orthophosphate + D-Alanyl-D-alanine (R01150, EC 6.3.2.4). Catalysed by D-alanine-D-alanine ligase: FEM41_09515, ddlA (FEM41_24310).
D-Alanine <=> Pyruvate. D-Amino acid + Pyruvate <=> 2-Oxo acid + D-Alanine (R01344, EC 2.6.1.21). Catalysed by D-alanine transaminase: FEM41_20725.
L-Glutamine <=> D-Glutamine (R00579, EC 5.1.1.10). Catalysed by amino-acid racemase: FEM41_00545; amino-acid racemase: FEM41_24010.
D-Glutamate => UDP-N-acetylmuramoyl-L-alanyl-D-glutamate. ATP + UDP-N-acetylmuramoyl-L-alanine + D-Glutamate <=> ADP + Orthophosphate + UDP-N-acetylmuramoyl-L-alanyl-D-glutamate (R02783, EC 6.3.2.9). Catalysed by UDP-N-acetylmuramoylalanine--D-glutamate ligase: murD (FEM41_09495).
N-Acetyl-D-glutamate <=> N-Acetyl-L-glutamate (R13097, EC 5.1.1.25). Catalysed by L-Ala-D/L-Glu epimerase / N-acetyl-D-glutamate racemase: FEM41_18770.
L-Glutamate <=> D-Glutamate (R00260, EC 5.1.1.3). Catalysed by glutamate racemase: murI (FEM41_06450).
L-Serine <=> D-Serine (R00589, EC 5.1.1.10). Catalysed by amino-acid racemase: FEM41_00545; amino-acid racemase: FEM41_24010.
L-Ornithine <=> D-Ornithine (R00672, EC 5.1.1.10). Catalysed by amino-acid racemase: FEM41_00545; amino-acid racemase: FEM41_24010.
D-Phenylalanine => Phenylpyruvate. D-Phenylalanine + H2O + Quinone <=> Phenylpyruvate + Ammonia + Hydroquinone (R01374, EC 1.4.5.1). Catalysed by D-amino-acid dehydrogenase: FEM41_12290, FEM41_19535.
D-Phenylalanine <=> Phenylpyruvate. D-Phenylalanine + 2-Oxoglutarate <=> Phenylpyruvate + D-Glutamate (R01582, EC 2.6.1.21). Catalysed by D-alanine transaminase: FEM41_20725.
L-Cysteine <=> D-Cysteine (R00903, EC 5.1.1.10). Catalysed by amino-acid racemase: FEM41_00545; amino-acid racemase: FEM41_24010.
D-Cysteine => Pyruvate. D-Cysteine + H2O <=> Hydrogen sulfide + Ammonia + Pyruvate (R01874, EC 4.4.1.15). Catalysed by D-cysteine desulfhydrase: dcyD (FEM41_20995).
LL-2,6-Diaminoheptanedioate <=> meso-2,6-Diaminoheptanedioate (R02735, EC 5.1.1.7). Catalysed by diaminopimelate epimerase: dapF (FEM41_06680).
meso-2,6-Diaminoheptanedioate => L-Lysine. meso-2,6-Diaminoheptanedioate <=> L-Lysine + CO2 (R00451, EC 4.1.1.20). Catalysed by diaminopimelate decarboxylase: lysA (FEM41_00530).
L-Lysine <=> D-Lysine (R00460, EC 5.1.1.10). Catalysed by amino-acid racemase: FEM41_00545; amino-acid racemase: FEM41_24010.
D-Lysine => 6-Amino-2-oxohexanoate. D-Lysine + 2-Oxo acid <=> 6-Amino-2-oxohexanoate + D-Amino acid (R02851, EC 2.6.1.21). Catalysed by D-alanine transaminase: FEM41_20725.

## Modules complete in this genome
Hydroxyproline degradation, trans-4-hydroxy-L-proline => 2-oxoglutarate (M00948)
